Pathway: Cobalamin transport and metabolism - Planococcus versutus
KEGG pathway pll04980
Organism: Planococcus versutus (Prokaryotes > Bacteria > Bacilli > Planococcus)
Derived from the reference map by orthology, which does not show that the pathway is active here.
Class: Organismal Systems > Digestive system

[Interactions and regulation (reference wiring, genes placed by orthology)]
  I858_003065 [MMAB]/I858_016230 [MMAB]/I858_010630 [MMAB] activates Cob(II)alamin by binding.
  Cobamide coenzyme activates I858_015470 [MUT]/I858_015465 [MUT].
  Cobamide coenzyme binds I858_015475 [MMAA].
  I858_015475 [MMAA] binds I858_015470 [MUT]/I858_015465 [MUT].

[Genes]
  I858_003065: ATP:cob(I)alamin adenosyltransferase [K00798; EC 2.5.1.17]
  I858_016230: hypothetical protein [K00798; EC 2.5.1.17]
  I858_010630: ATP:cob(I)alamin adenosyltransferase [K00798; EC 2.5.1.17]
  I858_015475: ATPase/protein kinase [K07588; EC 3.6.5.-]
  I858_015470: methylmalonyl-CoA mutase [K01847; EC 5.4.99.2]
  I858_015465: methylmalonyl-CoA mutase [K01847; EC 5.4.99.2]
